Med25
Organism: Mus musculus (translated from human by orthology)
Evidence: text mining, prediction, high-throughput screens or automatic expansion of pathway diagrams; not curated as such by hand
Identifier: A0A140LHG7

Text-mined or predicted regulation:
Esr1 (Estrogen receptor) induces transcription of Med25 [ExTRI; PMID 24960263]
Rara (Retinoic acid receptor alpha) induces transcription of Med25 [ExTRI; PMID 21110951]
Thra (Thyroid hormone receptor alpha) induces transcription of Med25 [ExTRI; PMID 17641689]
Transcription factors without a cited paper, each regulates transcription of Med25: Cebpa, Fos, Mitf, Sox2 [PAZAR, DoRothEA confidence D]; Six5 [ARACNe-GTEx, ReMap, DoRothEA confidence C]; Yy1 [ENCODE-proximal]